Molybdopterin biosynthesis in Lysobacter spongiicola DSM 21749

Class: Cofactor biosynthesis. Proteins placed by automatic annotation (unreviewed entries).

Member: molybdopterin synthase (EC 2.8.1.12). Genes: SAMN02745674_00583 (A0A1T4MTI5)
  2 [molybdopterin-synthase sulfur-carrier protein]-C-terminal-Gly-aminoethanethioate + cyclic pyranopterin phosphate + H2O = molybdopterin + 2 [molybdopterin-synthase sulfur-carrier protein]-C-terminal Gly-Gly + 2 H(+) [RHEA:26333]
Member: molybdopterin molybdotransferase (EC 2.10.1.1). Genes: SAMN02745674_00196 (A0A1T4LXZ0)
  adenylyl-molybdopterin + molybdate = Mo-molybdopterin + AMP + H(+) [RHEA:35047]
Member: GTP 3',8-cyclase (EC 4.1.99.22). Genes: moaA (SAMN02745674_00957, A0A1T4NXT4)
  GTP + AH2 + S-adenosyl-L-methionine = (8S)-3',8-cyclo-7,8-dihydroguanosine 5'-triphosphate + 5'-deoxyadenosine + L-methionine + A + H(+) [RHEA:49576]
Other members. Genes: SAMN02745674_00585 (A0A1T4MTQ6)
